AGORA2 Paenibacillus antibioticophila GD11: Glycerophospholipid metabolism (part 2 of 2)
Organism: Paenibacillus antibioticophila GD11
166 reactions and 25 genes.
Reactions are grouped by the subsystem they have in other AGORA2 strains.

- proton + Phosphatidylserine (14-methyl-hexadecanoyl, anteiso-C17) -> Carbon dioxide + Phosphatidylethanolamine (14-methyl-hexadecanoyl, anteiso-C17) in the cytoplasm. anteisoheptadecanoyl-phosphatidylserine decarboxylase (EC 4.1.1.65), encoded by TX85_RS21010.
- Water + 1,2-dianteisoheptadecanoyl-sn-glycerol 3-phosphate (14-methyl-hexadecanoyl, anteiso-C17) -> 1,2-Dianteisoheptadecanoyl-sn-glycerol + hydrogenphosphate in the cytoplasm. anteisoheptadecanoyl-phosphatidic acid phosphatase (EC 3.1.3.4), no gene assigned.
- 1,2-Dianteisoheptadecanoyl-sn-glycerol + UDPglucose <-> proton + Monoglucosyl-1,2 dianteisoheptadecanoylglycerol + UDP in the cytoplasm. anteisoheptadecanoyl-UDP-glucosyltransferase (monoglucosyl), encoded by TX85_RS04975 or TX85_RS02520 or TX85_RS01335.
- Monoglucosyl-1,2 dianteisoheptadecanoylglycerol + UDPglucose <-> Diglucosyl-1,2 dianteisoheptadecanoylglycerol + proton + UDP in the cytoplasm. anteisoheptadecanoyl-UDP-glucosyltransferase (diglucosyl), encoded by TX85_RS04975 or TX85_RS02520 or TX85_RS01335.
- Glycerol 3-phosphate + proton + fa1coa,Iso-C14:0 CoA Isotetradecanoyl-CoA -> 1-isotetradecanoyl-sn-glycerol 3-phosphate (12-methyl-tridecanoyl, iso-C14) + Coenzyme A in the cytoplasm. isotetradecanoyl-glycerol-3-phosphate O-acyltransferase (EC 2.3.1.15), encoded by TX85_RS06655 and TX85_RS10270.
- 1-isotetradecanoyl-sn-glycerol 3-phosphate (12-methyl-tridecanoyl, iso-C14) + fa1coa,Iso-C14:0 CoA Isotetradecanoyl-CoA -> Coenzyme A + proton + 1,2-diisotetradecanoyl-sn-glycerol 3-phosphate (12-methyl-tridecanoyl, iso-C14) in the cytoplasm. isotetradecanoyl-1-acylglycerol-3-phosphate O-acyltransferase (EC 2.3.1.51), encoded by TX85_RS12315 or TX85_RS10285.
- CTP + proton + 1,2-diisotetradecanoyl-sn-glycerol 3-phosphate (12-methyl-tridecanoyl, iso-C14) -> CDP-1,2-diisotetradecanoylglycerol (12-methyl-tridecanoyl, iso-C14) + Diphosphate in the cytoplasm. isotetradecanoyl-phosphatidate cytidylyltransferase (EC 2.7.7.41), encoded by TX85_RS07055 or TX85_RS04795.
- CDP-1,2-diisotetradecanoylglycerol (12-methyl-tridecanoyl, iso-C14) + Glycerol 3-phosphate -> CMP + proton + Phosphatidylglycerophosphate (12-methyltridecanoyl, iso-C14) in the cytoplasm. isotetradecanoyl-CDPdiacylglycerolsn-glycerol-3-phosphate 3-phosphatidyltransferase (EC 2.7.8.5), encoded by TX85_RS07235.
- CDP-1,2-diisotetradecanoylglycerol (12-methyl-tridecanoyl, iso-C14) + L-serine -> CMP + proton + Phosphatidylserine (12-methyl-tridecanoyl, iso-C14) in the cytoplasm. isotetradecanoyl-CDPdiacylglycerol-serine O-phosphatidyltransferase (EC 2.7.8.8), encoded by TX85_RS24500.
- proton + Phosphatidylserine (12-methyl-tridecanoyl, iso-C14) -> Carbon dioxide + Phosphatidylethanolamine (12-methyl-tridecanoyl, iso-C14) in the cytoplasm. isotetradecanoyl-phosphatidylserine decarboxylase (EC 4.1.1.65), encoded by TX85_RS21010.
- Glycerol 3-phosphate + proton + fa3coa,Iso-C15:0 CoA Isopentadecanoyl-CoA -> 1-isopentadecanoyl-sn-glycerol 3-phosphate (13-methyl-tetradecanoyl, iso-C15) + Coenzyme A in the cytoplasm. isopentadecanoyl-glycerol-3-phosphate O-acyltransferase (EC 2.3.1.15), encoded by TX85_RS10270 and TX85_RS06655.
- 1-isopentadecanoyl-sn-glycerol 3-phosphate (13-methyl-tetradecanoyl, iso-C15) + fa3coa,Iso-C15:0 CoA Isopentadecanoyl-CoA -> Coenzyme A + proton + 1,2-diisopentadecanoyl-sn-glycerol 3-phosphate (13-methyl-tetradecanoyl, iso-C15) in the cytoplasm. isopentadecanoyl-1-acylglycerol-3-phosphate O-acyltransferase (EC 2.3.1.51), encoded by TX85_RS10285 or TX85_RS12315.
- CTP + proton + 1,2-diisopentadecanoyl-sn-glycerol 3-phosphate (13-methyl-tetradecanoyl, iso-C15) -> CDP-1,2-diisopentadecanoylglycerol (13-methyl-tetradecanoyl, iso-C15) + Diphosphate in the cytoplasm. isopentadecanoyl-phosphatidate cytidylyltransferase (EC 2.7.7.41), encoded by TX85_RS07055 or TX85_RS04795.
- CDP-1,2-diisopentadecanoylglycerol (13-methyl-tetradecanoyl, iso-C15) + Glycerol 3-phosphate -> CMP + proton + Phosphatidylglycerophosphate (13-methyltetradecanoyl, iso-C15) in the cytoplasm. isopentadecanoyl-CDPdiacylglycerolsn-glycerol-3-phosphate 3-phosphatidyltransferase (EC 2.7.8.5), encoded by TX85_RS07235.
- CDP-1,2-diisopentadecanoylglycerol (13-methyl-tetradecanoyl, iso-C15) + L-serine -> CMP + proton + Phosphatidylserine (13-methyl-tetradecanoyl, iso-C15) in the cytoplasm. isopentadecanoyl-CDPdiacylglycerol-serine O-phosphatidyltransferase (EC 2.7.8.8), encoded by TX85_RS24500.
- proton + Phosphatidylserine (13-methyl-tetradecanoyl, iso-C15) -> Carbon dioxide + Phosphatidylethanolamine (13-methyl-tetradecanoyl, iso-C15) in the cytoplasm. isopentadecanoyl-phosphatidylserine decarboxylase (EC 4.1.1.65), encoded by TX85_RS21010.
- Glycerol 3-phosphate + proton + fa6coa,Iso-C16:0 CoA Isohexadecanoyl-CoA -> 1-isohexadecanoyl-sn-glycerol 3-phosphate (14-methyl-pentadecanoyl, iso-C16) + Coenzyme A in the cytoplasm. isohexadecanoyl-glycerol-3-phosphate O-acyltransferase (EC 2.3.1.15), encoded by TX85_RS06655 and TX85_RS10270.
- 1-isohexadecanoyl-sn-glycerol 3-phosphate (14-methyl-pentadecanoyl, iso-C16) + fa6coa,Iso-C16:0 CoA Isohexadecanoyl-CoA -> Coenzyme A + proton + 1,2-diisohexadecanoyl-sn-glycerol 3-phosphate (14-methyl-pentadecanoyl, iso-C16) in the cytoplasm. isohexadecanoyl-1-acylglycerol-3-phosphate O-acyltransferase (EC 2.3.1.51), encoded by TX85_RS12315 or TX85_RS10285.
- CTP + proton + 1,2-diisohexadecanoyl-sn-glycerol 3-phosphate (14-methyl-pentadecanoyl, iso-C16) -> CDP-1,2-diisohexadecanoylglycerol (14-methyl-pentadecanoyl, iso-C16) + Diphosphate in the cytoplasm. isohexadecanoyl-phosphatidate cytidylyltransferase (EC 2.7.7.41), encoded by TX85_RS07055 or TX85_RS04795.
- CDP-1,2-diisohexadecanoylglycerol (14-methyl-pentadecanoyl, iso-C16) + Glycerol 3-phosphate -> CMP + proton + Phosphatidylglycerophosphate (14-methylpentadecanoyl, iso-C16) in the cytoplasm. isohexadecanoyl-CDPdiacylglycerolsn-glycerol-3-phosphate 3-phosphatidyltransferase (EC 2.7.8.5), encoded by TX85_RS07235.
- CDP-1,2-diisohexadecanoylglycerol (14-methyl-pentadecanoyl, iso-C16) + L-serine -> CMP + proton + Phosphatidylserine (14-methyl-pentadecanoyl, iso-C16) in the cytoplasm. isohexadecanoyl-CDPdiacylglycerol-serine O-phosphatidyltransferase (EC 2.7.8.8), encoded by TX85_RS24500.
- proton + Phosphatidylserine (14-methyl-pentadecanoyl, iso-C16) -> Carbon dioxide + Phosphatidylethanolamine (14-methyl-pentadecanoyl, iso-C16) in the cytoplasm. isohexadecanoyl-phosphatidylserine decarboxylase (EC 4.1.1.65), encoded by TX85_RS21010.
- Glycerol 3-phosphate + fa11coa, Iso-C17:0 CoA Isoheptadecanoyl-CoA -> 1-isoheptadecanoyl-sn-glycerol 3-phosphate (15-methyl-hexadecanoyl, iso-C17) + Coenzyme A in the cytoplasm. isoheptadecanoyl-glycerol-3-phosphate O-acyltransferase (EC 2.3.1.15), encoded by TX85_RS10270 and TX85_RS06655.
- 1-isoheptadecanoyl-sn-glycerol 3-phosphate (15-methyl-hexadecanoyl, iso-C17) + fa11coa, Iso-C17:0 CoA Isoheptadecanoyl-CoA -> Coenzyme A + 1,2-diisoheptadecanoyl-sn-glycerol 3-phosphate (15-methyl-hexadecanoyl, iso-C17) in the cytoplasm. isoheptadecanoyl-1-acylglycerol-3-phosphate O-acyltransferase (EC 2.3.1.51), encoded by TX85_RS12315 or TX85_RS10285.
- CTP + proton + 1,2-diisoheptadecanoyl-sn-glycerol 3-phosphate (15-methyl-hexadecanoyl, iso-C17) -> CDP-1,2-diisoheptadecanoylglycerol (15-methyl-hexadecanoyl, iso-C17) + Diphosphate in the cytoplasm. isoheptadecanoyl-phosphatidate cytidylyltransferase (EC 2.7.7.41), encoded by TX85_RS07055 or TX85_RS04795.
- CDP-1,2-diisoheptadecanoylglycerol (15-methyl-hexadecanoyl, iso-C17) + Glycerol 3-phosphate -> CMP + proton + Phosphatidylglycerophosphate (15-methyl-hexadecanoyl, iso-C17) in the cytoplasm. isoheptadecanoyl-CDPdiacylglycerolsn-glycerol-3-phosphate 3-phosphatidyltransferase (EC 2.7.8.5), encoded by TX85_RS07235.
- Water + Phosphatidylglycerophosphate (15-methyl-hexadecanoyl, iso-C17) -> Phosphatidylglycerol (15-methyl-hexadecanoyl, iso-C17) + hydrogenphosphate in the cytoplasm. isoheptadecanoyl-Phosphatidylglycerophosphate phosphohydrolase (EC 3.1.3.27), no gene assigned.
- CDP-1,2-diisoheptadecanoylglycerol (15-methyl-hexadecanoyl, iso-C17) + L-serine -> CMP + proton + Phosphatidylserine (15-methyl-hexadecanoyl, iso-C17) in the cytoplasm. isoheptadecanoyl-CDPdiacylglycerol-serine O-phosphatidyltransferase (EC 2.7.8.8), encoded by TX85_RS24500.
- proton + Phosphatidylserine (15-methyl-hexadecanoyl, iso-C17) -> Carbon dioxide + Phosphatidylethanolamine (15-methyl-hexadecanoyl, iso-C17) in the cytoplasm. isoheptadecanoyl-phosphatidylserine decarboxylase (EC 4.1.1.65), encoded by TX85_RS21010.
- Water + 1,2-diisoheptadecanoyl-sn-glycerol 3-phosphate (15-methyl-hexadecanoyl, iso-C17) -> 1,2-Diisoheptadecanoyl-sn-glycerol + hydrogenphosphate in the cytoplasm. isoheptadecanoyl-phosphatidic acid phosphatase (EC 3.1.3.4), no gene assigned.
- CTP + Glycerol 3-phosphate + proton -> CDPglycerol + Diphosphate in the cytoplasm. glycerol-3-phosphate cytidylyltransferase (EC 2.7.7.39), no gene assigned.
- Glycerol 3-phosphate + Nicotinamide adenine dinucleotide <-> Dihydroxyacetone phosphate + proton + Nicotinamide adenine dinucleotide - reduced in the cytoplasm. Glycerol-3-Phosphate Dehydrogenase (NAD) (EC 1.1.1.94), encoded by TX85_RS10265.
- Dihydroxyacetone phosphate + Water -> glycerone + hydrogenphosphate in the cytoplasm. Alkaline Phosphatase (EC 3.1.3.1), encoded by TX85_RS00550 or TX85_RS00200.
- Glycerol 3-phosphate + Nicotinamide adenine dinucleotide phosphate -> Dihydroxyacetone phosphate + proton + Nicotinamide adenine dinucleotide phosphate - reduced in the cytoplasm. glycerol-3-phosphate dehydrogenase (NADP) (EC 1.1.1.94), encoded by TX85_RS10265.
- Glycerol 3-phosphate + Ubiquinone-8 -> Dihydroxyacetone phosphate + Ubiquinol-8 in the cytoplasm. glycerol-3-phosphate dehydrogenase (ubiquinone-8) (EC 1.1.99.5), encoded by TX85_RS20080.
- Glycerol 3-phosphate + Menaquinone 8 -> Dihydroxyacetone phosphate + Menaquinol 8 in the cytoplasm. glycerol-3-phosphate dehydrogenase (menaquinone-8) (EC 1.1.99.5), encoded by TX85_RS20080.
- 2-Demethylmenaquinone 8 + Glycerol 3-phosphate -> 2-Demethylmenaquinol 8 + Dihydroxyacetone phosphate in the cytoplasm. glycerol-3-phosphate dehydrogenase (demethylmenaquinone-8) (EC 1.1.99.5), encoded by TX85_RS20080.
- Flavin adenine dinucleotide oxidized + Glycerol 3-phosphate -> Dihydroxyacetone phosphate + Flavin adenine dinucleotide reduced in the cytoplasm. glycerol 3 phosphate dehydrogenase FAD irreversible, encoded by TX85_RS20080.
- CDP-1,2-dioctadecanoylglycerol + L-serine -> CMP + proton + phosphatidylserine (dioctadecanoyl, n-C18:0) in the cytoplasm. Phosphatidylserine syntase (n-C18:0) (EC 2.7.8.8), encoded by TX85_RS24500.
- proton + phosphatidylserine (dioctadecanoyl, n-C18:0) -> Carbon dioxide + phosphatidylethanolamine (dioctadecanoyl, n-C18:0) in the cytoplasm. Phosphatidylserine decarboxylase (n-C18:0) (EC 4.1.1.65), encoded by TX85_RS21010.
- 1,2-Dianteisopentadecanoyl-sn-glycerol + UDPglucose <-> proton + Monoglucosyl-1,2 dianteisopentadecanoylglycerol + UDP in the cytoplasm. anteisopentadecanoyl-UDP-glucosyltransferase (monoglucosyl), encoded by TX85_RS01335 or TX85_RS02520 or TX85_RS04975.
- Monoglucosyl-1,2 dianteisopentadecanoylglycerol + UDPglucose <-> Diglucosyl-1,2 dianteisopentadecanoylglycerol + proton + UDP in the cytoplasm. anteisopentadecanoyl-UDP-glucosyltransferase (diglucosyl), encoded by TX85_RS01335 or TX85_RS02520 or TX85_RS04975.
- 1,2-Diacyl-sn-glycerol (dioctadecanoyl, n-C18:0) + ATP -> ADP + proton + 1,2-dioctadecanoyl-sn-glycerol 3-phosphate in the cytoplasm. diacylglycerol kinase (n-C18:0) (EC 2.7.1.107), no gene assigned.
- sn-Glycero-3-phosphocholine + Water -> Choline + Glycerol 3-phosphate + proton in the cytoplasm. Glycerophosphodiester Phosphodiesterase (Glycerophosphocholine) (EC 3.1.4.2, 3.1.4.46), encoded by TX85_RS17345 or TX85_RS15085 or TX85_RS03815 or TX85_RS16175.
- 1-Acyl-sn-glycero-3-phosphoethanolamine (n-C12:0) + Water -> laurate + sn-Glycero-3-phosphoethanolamine + proton in the cytoplasm. Lysophospholipase L1 (2-acylglycerophosphoethanolamine, n-C12:0) (EC 3.1.1.5), encoded by TX85_RS02500.
- sn-Glycero-3-phosphoethanolamine + Water -> Ethanolamine + Glycerol 3-phosphate + proton in the cytoplasm. Glycerophosphodiester phosphodiesterase (Glycerophosphoethanolamine) (EC 3.1.4.46), encoded by TX85_RS16175 or TX85_RS03815 or TX85_RS15085 or TX85_RS17345.
- 1-Acyl-sn-glycero-3-phosphoethanolamine (n-C14:0) + Water -> sn-Glycero-3-phosphoethanolamine + proton + tetradecanoate (n-C14:0) in the cytoplasm. Lysophospholipase L1 (2-acylglycerophosphoethanolamine, n-C14:0) (EC 3.1.1.5), encoded by TX85_RS02500.
- 1-Acyl-sn-glycero-3-phosphoethanolamine (n-C14:1) + Water -> sn-Glycero-3-phosphoethanolamine + proton + tetradecenoate (n-C14:1) in the cytoplasm. Lysophospholipase L1 (2-acylglycerophosphoethanolamine, n-C14:1) (EC 3.1.1.5), encoded by TX85_RS02500.
- 1-Acyl-sn-glycero-3-phosphoethanolamine (n-C16:0) + Water -> sn-Glycero-3-phosphoethanolamine + proton + Hexadecanoate (n-C16:0) in the cytoplasm. Lysophospholipase L1 (2-acylglycerophosphoethanolamine, n-C16:0) (EC 3.1.1.5), encoded by TX85_RS02500.
- 1-Acyl-sn-glycero-3-phosphoethanolamine (n-C16:1) + Water -> sn-Glycero-3-phosphoethanolamine + proton + Hexadecenoate (n-C16:1) in the cytoplasm. Lysophospholipase L1 (2-acylglycerophosphoethanolamine, n-C16:1) (EC 3.1.1.5), encoded by TX85_RS02500.
- 1-Acyl-sn-glycero-3-phosphoethanolamine (n-C18:0) + Water -> sn-Glycero-3-phosphoethanolamine + proton + octadecanoate (n-C18:0) in the cytoplasm. Lysophospholipase L1 (2-acylglycerophosphoethanolamine, n-C18:0) (EC 3.1.1.5), encoded by TX85_RS02500.
- 1-Acyl-sn-glycero-3-phosphoethanolamine (n-C18:1) + Water -> sn-Glycero-3-phosphoethanolamine + proton + octadecenoate (n-C18:1) in the cytoplasm. Lysophospholipase L1 (2-acylglycerophosphoethanolamine, n-C18:1) (EC 3.1.1.5), encoded by TX85_RS02500.
- 1-Acyl-sn-glycero-3-phosphoglycerol (n-C12:0) + Water -> laurate + Glycerophosphoglycerol + proton in the cytoplasm. Lysophospholipase L1 (2-acylglycerophosphoglycerol, n-C12:0) (EC 3.1.1.5), encoded by TX85_RS02500.
- Glycerophosphoglycerol + Water -> Glycerol 3-phosphate + Glycerol + proton in the cytoplasm. Glycerophosphodiester phosphodiesterase (Glycerophosphoglycerol) (EC 3.1.4.46), encoded by TX85_RS16175 or TX85_RS17345 or TX85_RS15085 or TX85_RS03815.
- 1-Acyl-sn-glycero-3-phosphoglycerol (n-C14:0) + Water -> Glycerophosphoglycerol + proton + tetradecanoate (n-C14:0) in the cytoplasm. Lysophospholipase L1 (2-acylglycerophosphoglycerol, n-C14:0) (EC 3.1.1.5), encoded by TX85_RS02500.
- 1-Acyl-sn-glycero-3-phosphoglycerol (n-C14:1) + Water -> Glycerophosphoglycerol + proton + tetradecenoate (n-C14:1) in the cytoplasm. Lysophospholipase L1 (2-acylglycerophosphoglycerol, n-C14:1) (EC 3.1.1.5), encoded by TX85_RS02500.
- 1-Acyl-sn-glycero-3-phosphoglycerol (n-C16:0) + Water -> Glycerophosphoglycerol + proton + Hexadecanoate (n-C16:0) in the cytoplasm. Lysophospholipase L1 (2-acylglycerophosphoglycerol, n-C16:0) (EC 3.1.1.5), encoded by TX85_RS02500.
- 1-Acyl-sn-glycero-3-phosphoglycerol (n-C16:1) + Water -> Glycerophosphoglycerol + proton + Hexadecenoate (n-C16:1) in the cytoplasm. Lysophospholipase L1 (2-acylglycerophosphoglycerol, n-C16:1) (EC 3.1.1.5), encoded by TX85_RS02500.
- 1-Acyl-sn-glycero-3-phosphoglycerol (n-C18:0) + Water -> Glycerophosphoglycerol + proton + octadecanoate (n-C18:0) in the cytoplasm. Lysophospholipase L1 (2-acylglycerophosphoglycerol, n-C18:0) (EC 3.1.1.5), encoded by TX85_RS02500.
- 1-Acyl-sn-glycero-3-phosphoglycerol (n-C18:1) + Water -> Glycerophosphoglycerol + proton + octadecenoate (n-C18:1) in the cytoplasm. Lysophospholipase L1 (2-acylglycerophosphoglycerol, n-C18:1) (EC 3.1.1.5), encoded by TX85_RS02500.
- 2-dodecanoyl-sn-glycerol 3-phosphate + Water -> laurate + Glycerol 3-phosphate + 2 proton in the cytoplasm. Lysophospholipase L2 (2-acylglycerophosphotidate, n-C12:0) (EC 3.1.1.5), encoded by TX85_RS02500.
- 2-tetradecanoyl-sn-glycerol 3-phosphate + Water -> Glycerol 3-phosphate + 2 proton + tetradecanoate (n-C14:0) in the cytoplasm. Lysophospholipase L2 (2-acylglycerophosphotidate, n-C14:0) (EC 3.1.1.5), encoded by TX85_RS02500.
- 2-tetradec-7-enoyl-sn-glycerol 3-phosphate + Water -> Glycerol 3-phosphate + 2 proton + tetradecenoate (n-C14:1) in the cytoplasm. Lysophospholipase L2 (2-acylglycerophosphotidate, n-C14:1) (EC 3.1.1.5), encoded by TX85_RS02500.
- 2-hexadecanoyl-sn-glycerol 3-phosphate + Water -> Glycerol 3-phosphate + 2 proton + Hexadecanoate (n-C16:0) in the cytoplasm. Lysophospholipase L2 (2-acylglycerophosphotidate, n-C16:0) (EC 3.1.1.5), encoded by TX85_RS02500.
- 2-hexadec-9-enoyl-sn-glycerol 3-phosphate + Water -> Glycerol 3-phosphate + 2 proton + Hexadecenoate (n-C16:1) in the cytoplasm. Lysophospholipase L2 (2-acylglycerophosphotidate, n-C16:1) (EC 3.1.1.5), encoded by TX85_RS02500.
- 2-octadecanoyl-sn-glycerol 3-phosphate + Water -> Glycerol 3-phosphate + 2 proton + octadecanoate (n-C18:0) in the cytoplasm. Lysophospholipase L2 (2-acylglycerophosphotidate, n-C18:0) (EC 3.1.1.5), encoded by TX85_RS02500.
- 2-octadec-11-enoyl-sn-glycerol 3-phosphate + Water -> Glycerol 3-phosphate + 2 proton + octadecenoate (n-C18:1) in the cytoplasm. Lysophospholipase L2 (2-acylglycerophosphotidate, n-C18:1) (EC 3.1.1.5), encoded by TX85_RS02500.
- 2-Acyl-sn-glycero-3-phosphoethanolamine (n-C12:0) + Water -> laurate + sn-Glycero-3-phosphoethanolamine + proton in the cytoplasm. Lysophospholipase L2 (2-acylglycerophosphoethanolamine, n-C12:0) (EC 3.1.1.5), encoded by TX85_RS02500.
- 2-Acyl-sn-glycero-3-phosphoethanolamine (n-C14:0) + Water -> sn-Glycero-3-phosphoethanolamine + proton + tetradecanoate (n-C14:0) in the cytoplasm. Lysophospholipase L2 (2-acylglycerophosphoethanolamine, n-C14:0) (EC 3.1.1.5), encoded by TX85_RS02500.
- 2-Acyl-sn-glycero-3-phosphoethanolamine (n-C14:1) + Water -> sn-Glycero-3-phosphoethanolamine + proton + tetradecenoate (n-C14:1) in the cytoplasm. Lysophospholipase L2 (2-acylglycerophosphoethanolamine, n-C14:1) (EC 3.1.1.5), encoded by TX85_RS02500.
- 2-Acyl-sn-glycero-3-phosphoethanolamine (n-C16:0) + Water -> sn-Glycero-3-phosphoethanolamine + proton + Hexadecanoate (n-C16:0) in the cytoplasm. Lysophospholipase L2 (2-acylglycerophosphoethanolamine, n-C16:0) (EC 3.1.1.5), encoded by TX85_RS02500.
- 2-Acyl-sn-glycero-3-phosphoethanolamine (n-C16:1) + Water -> sn-Glycero-3-phosphoethanolamine + proton + Hexadecenoate (n-C16:1) in the cytoplasm. Lysophospholipase L2 (2-acylglycerophosphoethanolamine, n-C16:1) (EC 3.1.1.5), encoded by TX85_RS02500.
- 2-Acyl-sn-glycero-3-phosphoethanolamine (n-C18:0) + Water -> sn-Glycero-3-phosphoethanolamine + proton + octadecanoate (n-C18:0) in the cytoplasm. Lysophospholipase L2 (2-acylglycerophosphoethanolamine, n-C18:0) (EC 3.1.1.5), encoded by TX85_RS02500.
- 2-Acyl-sn-glycero-3-phosphoethanolamine (n-C18:1) + Water -> sn-Glycero-3-phosphoethanolamine + proton + octadecenoate (n-C18:1) in the cytoplasm. Lysophospholipase L2 (2-acylglycerophosphoethanolamine, n-C18:1) (EC 3.1.1.5), encoded by TX85_RS02500.
- 2-Acyl-sn-glycero-3-phosphoglycerol (n-C12:0) + Water -> laurate + Glycerophosphoglycerol + proton in the cytoplasm. Lysophospholipase L2 (2-acylglycerophosphoglycerol, n-C12:0) (EC 3.1.1.5), encoded by TX85_RS02500.
- 2-Acyl-sn-glycero-3-phosphoglycerol (n-C14:0) + Water -> Glycerophosphoglycerol + proton + tetradecanoate (n-C14:0) in the cytoplasm. Lysophospholipase L2 (2-acylglycerophosphoglycerol, n-C14:0) (EC 3.1.1.5), encoded by TX85_RS02500.
- 2-Acyl-sn-glycero-3-phosphoglycerol (n-C14:1) + Water -> Glycerophosphoglycerol + proton + tetradecenoate (n-C14:1) in the cytoplasm. Lysophospholipase L2 (2-acylglycerophosphoglycerol, n-C14:1) (EC 3.1.1.5), encoded by TX85_RS02500.
- 2-Acyl-sn-glycero-3-phosphoglycerol (n-C16:0) + Water -> Glycerophosphoglycerol + proton + Hexadecanoate (n-C16:0) in the cytoplasm. Lysophospholipase L2 (2-acylglycerophosphoglycerol, n-C16:0) (EC 3.1.1.5), encoded by TX85_RS02500.
- 2-Acyl-sn-glycero-3-phosphoglycerol (n-C16:1) + Water -> Glycerophosphoglycerol + proton + Hexadecenoate (n-C16:1) in the cytoplasm. Lysophospholipase L2 (2-acylglycerophosphoglycerol, n-C16:1) (EC 3.1.1.5), encoded by TX85_RS02500.
- 2-Acyl-sn-glycero-3-phosphoglycerol (n-C18:0) + Water -> Glycerophosphoglycerol + proton + octadecanoate (n-C18:0) in the cytoplasm. Lysophospholipase L2 (2-acylglycerophosphoglycerol, n-C18:0) (EC 3.1.1.5), encoded by TX85_RS02500.
- 2-Acyl-sn-glycero-3-phosphoglycerol (n-C18:1) + Water -> Glycerophosphoglycerol + proton + octadecenoate (n-C18:1) in the cytoplasm. Lysophospholipase L2 (2-acylglycerophosphoglycerol, n-C18:1) (EC 3.1.1.5), encoded by TX85_RS02500.